Pathway: Sulfur relay system - Carnobacterium antarcticum
KEGG pathway carc04122
Organism: Carnobacterium antarcticum (Prokaryotes > Bacteria > Bacilli > Carnobacterium)
Derived from the reference map by orthology, which does not show that the pathway is active here.
Class: Genetic Information Processing > Folding, sorting and degradation

Interactions and regulation (reference wiring, genes placed by orthology)
* NY10_199 [iscS]/NY10_236 [iscS] activates NY10_1551 [TST].
* NY10_199 [iscS]/NY10_236 [iscS] activates NY10_200 [thiI].

Genes
* NY10_199: Cysteine desulfurase [K04487; EC 2.8.1.7]
* NY10_236: Cysteine desulfurase [K04487; EC 2.8.1.7]
* NY10_1551: Thiosulfate sulfurtransferase, rhodanese [K01011; EC 2.8.1.1, 2.8.1.2]
* NY10_238: tRNA-specific 2-thiouridylase MnmA [K00566; EC 2.8.1.13]
* NY10_200: tRNA SU 4-thiouridine synthase (former ThiI) [K03151; EC 2.8.1.4]
